Organism: Angomonas deanei. Proteins placed by automatic annotation (unreviewed entries).

Sub-pathway: L-ornithine and urea from L-arginine
Step 1 of 1: arginase (EC 3.5.3.1). Genes: ADEAN_000086100 (S9X1G6)
  L-arginine + H2O = urea + L-ornithine [RHEA:20569]

Pathway: urea cycle (nitrogen metabolism) in Angomonas deanei.
